MapMan bin: RNA biosynthesis > transcriptional regulation > Homeobox  transcription factor superfamily > transcription factor (HOX)
Species: Manihot esculenta
Database: MapMan bin assignment (MapMan store resource 540)
Identifier: 15.5.3.7
Parent bin: RNA biosynthesis > transcriptional regulation > Homeobox  transcription factor superfamily

Genes assigned to this bin (2):
- LOC110609311 (homeobox-DDT domain protein RLT1)
- LOC110631109 (homeobox-DDT domain protein RLT1)
